Pathway: Folate biosynthesis - Bombus huntii (Hunt bumble bee)
KEGG pathway bhun00790
Organism: Bombus huntii (Hunt bumble bee) (Eukaryotes > Animals > Insects > Hymenoptera)
Projected from a reference pathway through KEGG orthologs, so not all of it need apply to this organism.
Class: Metabolism > Metabolism of cofactors and vitamins

## Tetrahydrobiopterin biosynthesis, GTP => BH4 (module M00842, complete in this genome)
1) GTP => Formamidopyrimidine nucleoside triphosphate. GTP + H2O <=> Formamidopyrimidine nucleoside triphosphate (R00428, EC 3.5.4.16). Catalysed by GTP cyclohydrolase IA: Pu (126868554).
2) Formamidopyrimidine nucleoside triphosphate => 2,5-Diaminopyrimidine nucleoside triphosphate. Formamidopyrimidine nucleoside triphosphate + H2O <=> 2,5-Diaminopyrimidine nucleoside triphosphate + Formate (R05046, EC 3.5.4.16). Catalysed by GTP cyclohydrolase IA: Pu.
3) 2,5-Diaminopyrimidine nucleoside triphosphate <=> 2,5-Diamino-6-(5'-triphosphoryl-3',4'-trihydroxy-2'-oxopentyl)-amino-4-oxopyrimidine (R05048, EC 3.5.4.16). Catalysed by GTP cyclohydrolase IA: Pu.
4) 2,5-Diamino-6-(5'-triphosphoryl-3',4'-trihydroxy-2'-oxopentyl)-amino-4-oxopyrimidine => 7,8-Dihydroneopterin 3'-triphosphate. 7,8-Dihydroneopterin 3'-triphosphate + H2O <=> 2,5-Diamino-6-(5'-triphosphoryl-3',4'-trihydroxy-2'-oxopentyl)-amino-4-oxopyrimidine (R04639, EC 3.5.4.16). Catalysed by GTP cyclohydrolase IA: Pu.
5) 7,8-Dihydroneopterin 3'-triphosphate => 6-Pyruvoyltetrahydropterin. 7,8-Dihydroneopterin 3'-triphosphate <=> 6-Pyruvoyltetrahydropterin + Triphosphate (R04286, EC 4.2.3.12). Catalysed by 6-pyruvoyltetrahydropterin/6-carboxytetrahydropterin synthase: purple (126869469).
6) 6-Pyruvoyltetrahydropterin => Tetrahydrobiopterin. Tetrahydrobiopterin + 2 NADP+ <=> 6-Pyruvoyltetrahydropterin + 2 NADPH + 2 H+ (R08208, EC 1.1.1.153). Catalysed by sepiapterin reductase: Sptr (126871088).

## Molybdenum cofactor biosynthesis, GTP => molybdenum cofactor (module M00880, complete in this genome)
1) GTP => (8S)-3',8-Cyclo-7,8-dihydroguanosine 5'-triphosphate. GTP + S-Adenosyl-L-methionine + Reduced acceptor <=> (8S)-3',8-Cyclo-7,8-dihydroguanosine 5'-triphosphate + 5'-Deoxyadenosine + L-Methionine + Acceptor (R09394, EC 4.1.99.22). Catalysed by GTP 3',8-cyclase / cyclic pyranopterin monophosphate synthase: Mocs1 (126868238).
2) (8S)-3',8-Cyclo-7,8-dihydroguanosine 5'-triphosphate => Precursor Z. (8S)-3',8-Cyclo-7,8-dihydroguanosine 5'-triphosphate + H2O <=> Precursor Z + Diphosphate (R11372, EC 4.6.1.17). Catalysed by GTP 3',8-cyclase / cyclic pyranopterin monophosphate synthase: Mocs1.
3) Precursor Z => Molybdopterin. Precursor Z + 2 Thiocarboxy-[sulfur-carrier protein] <=> Molybdopterin + 2 Sulfur-carrier protein (R09395, EC 2.8.1.12). Catalysed by molybdopterin synthase catalytic subunit: 126872073.
4) Molybdopterin => Adenylated molybdopterin. ATP + Molybdopterin <=> Diphosphate + Adenylated molybdopterin (R09726, EC 2.7.7.75). Catalysed by gephyrin: cin (126868644).
5) Adenylated molybdopterin => Molybdoenzyme molybdenum cofactor. Adenylated molybdopterin + Molybdate <=> Molybdoenzyme molybdenum cofactor + AMP + H2O (R09735, EC 2.10.1.1). Catalysed by gephyrin: cin.

## Tetrahydrofolate biosynthesis, GTP => THF (module M00126, partly present)
1) GTP => Formamidopyrimidine nucleoside triphosphate. Reaction R00428 (Pu), as in step 1 of module M00842.
2) Formamidopyrimidine nucleoside triphosphate => 2,5-Diaminopyrimidine nucleoside triphosphate. Reaction R05046 (Pu), as in step 2 of module M00842.
3) 2,5-Diaminopyrimidine nucleoside triphosphate => 2,5-Diamino-6-(5'-triphosphoryl-3',4'-trihydroxy-2'-oxopentyl)-amino-4-oxopyrimidine. Reaction R05048 (Pu), as in step 3 of module M00842.
4) 2,5-Diamino-6-(5'-triphosphoryl-3',4'-trihydroxy-2'-oxopentyl)-amino-4-oxopyrimidine => 7,8-Dihydroneopterin 3'-triphosphate. Reaction R04639 (Pu), as in step 4 of module M00842.
5) 7,8-Dihydroneopterin 3'-triphosphate => Dihydroneopterin phosphate. Reaction R04638. No gene is listed for this step.
6) Dihydroneopterin phosphate => 7,8-Dihydroneopterin. Reaction R04621. No gene is listed for this step.
* Alternative to steps 5-6: 7,8-Dihydroneopterin 3'-triphosphate => 7,8-Dihydroneopterin. 7,8-Dihydroneopterin 3'-triphosphate + 3 H2O <=> 7,8-Dihydroneopterin + 3 Orthophosphate (R04620, EC 3.1.3.1). Catalysed by alkaline phosphatase: 126868931, 126870835, 126873381.
7) 7,8-Dihydroneopterin => 6-(Hydroxymethyl)-7,8-dihydropterin. Reaction R03504. No gene is listed for this step.
8) 6-(Hydroxymethyl)-7,8-dihydropterin => 6-Hydroxymethyl-7,8-dihydropterin diphosphate. Reaction R03503. No gene is listed for this step.
9) From the product of step 7: 6-(Hydroxymethyl)-7,8-dihydropterin => Dihydropteroate. Reaction R03066. No gene is listed for this step.
10) From the product of step 8: 6-Hydroxymethyl-7,8-dihydropterin diphosphate => Dihydropteroate. Reaction R03067. No gene is listed for this step.
11) Dihydropteroate => Dihydrofolate. ATP + Dihydropteroate + L-Glutamate <=> ADP + Orthophosphate + Dihydrofolate (R02237, EC 6.3.2.17). Catalysed by folylpolyglutamate synthase: Fpgs1 (126865280).
12) Dihydrofolate <=> Tetrahydrofolate. Tetrahydrofolate + NAD+ <=> Dihydrofolate + NADH + H+ (R00936, EC 1.5.1.3). Catalysed by dihydrofolate reductase: Dhfr (126872730). Alternatively: Tetrahydrofolate + NADP+ <=> Dihydrofolate + NADPH + H+ (R00939, EC 1.5.1.3). Catalysed by dihydrofolate reductase: Dhfr.

## Further reactions
* 7,8-Dihydroneopterin 3'-triphosphate => 6-Carboxy-5,6,7,8-tetrahydropterin. 7,8-Dihydroneopterin 3'-triphosphate + H2O <=> 6-Carboxy-5,6,7,8-tetrahydropterin + Acetaldehyde + Triphosphate (R09959, EC 4.1.2.50). Catalysed by 6-pyruvoyltetrahydropterin/6-carboxytetrahydropterin synthase: purple.
* Dihydrofolate <=> Folate. Dihydrofolate + NAD+ <=> Folate + NADH + H+ (R02235, EC 1.5.1.3). Catalysed by dihydrofolate reductase: Dhfr.
* Folate => Tetrahydrofolate. Tetrahydrofolate + 2 NAD+ <=> Folate + 2 NADH + 2 H+ (R00937, EC 1.5.1.3). Catalysed by dihydrofolate reductase: Dhfr.
* Tetrahydrofolate <=> THF-L-glutamate. ATP + Tetrahydrofolate + L-Glutamate <=> ADP + Orthophosphate + THF-L-glutamate (R00942, EC 6.3.2.17). Catalysed by folylpolyglutamate synthase: Fpgs1.
* Folate => Tetrahydrofolate. Tetrahydrofolate + 2 NADP+ <=> Folate + 2 NADPH + 2 H+ (R00940, EC 1.5.1.3). Catalysed by dihydrofolate reductase: Dhfr.
* Dihydrofolate <=> Folate. Dihydrofolate + NADP+ <=> Folate + NADPH + H+ (R02236, EC 1.5.1.3). Catalysed by dihydrofolate reductase: Dhfr.
* 6-Pyruvoyltetrahydropterin => 6-Lactoyl-5,6,7,8-tetrahydropterin. 6-Lactoyl-5,6,7,8-tetrahydropterin + NADP+ <=> 6-Pyruvoyltetrahydropterin + NADPH + H+ (R04285, EC 1.1.1.184, 1.1.1.21). Catalysed by aldehyde reductase: 126870434, 126870435, 126870436; carbonyl reductase 1: 126867066.
* 6-Lactoyl-5,6,7,8-tetrahydropterin => Tetrahydrobiopterin. Tetrahydrobiopterin + NADP+ <=> 6-Lactoyl-5,6,7,8-tetrahydropterin + NADPH + H+ (R01813, EC 1.1.1.153). Catalysed by sepiapterin reductase: Sptr.
* Tetrahydrobiopterin => 4a-Hydroxytetrahydrobiopterin. L-Phenylalanine + Tetrahydrobiopterin + Oxygen <=> L-Tyrosine + 4a-Hydroxytetrahydrobiopterin (R07211, EC 1.14.16.1). Catalysed by phenylalanine-4-hydroxylase: Hn (126865554).
* 4a-Hydroxytetrahydrobiopterin => Dihydrobiopterin. 4a-Hydroxytetrahydrobiopterin <=> Dihydrobiopterin + H2O (R04734, EC 4.2.1.96). Catalysed by 4a-hydroxytetrahydrobiopterin dehydratase: Pcd (126871005).
* Dihydrobiopterin <=> Tetrahydrobiopterin. Dihydrobiopterin + NADH + H+ <=> Tetrahydrobiopterin + NAD+ (R01793, EC 1.5.1.34). Catalysed by dihydropteridine reductase: Dhpr (126870690).
* Tetrahydrobiopterin => 4a-Hydroxytetrahydrobiopterin. L-Tyrosine + Tetrahydrobiopterin + Oxygen <=> 3,4-Dihydroxy-L-phenylalanine + 4a-Hydroxytetrahydrobiopterin (R07212, EC 1.14.16.2). Catalysed by tyrosine 3-monooxygenase: ple (126871895).
* Tetrahydrobiopterin => 4a-Hydroxytetrahydrobiopterin. L-Tryptophan + Tetrahydrobiopterin + Oxygen <=> 5-Hydroxy-L-tryptophan + 4a-Hydroxytetrahydrobiopterin (R07213, EC 1.14.16.4). Catalysed by tryptophan 5-monooxygenase: Trhn (126863883).
* Dihydrobiopterin <=> Tetrahydrobiopterin. Dihydrobiopterin + NADPH + H+ <=> Tetrahydrobiopterin + NADP+ (R01794, EC 1.5.1.34). Catalysed by dihydropteridine reductase: Dhpr.
* 7,8-Dihydrobiopterin => Tetrahydrobiopterin. Tetrahydrobiopterin + NADP+ <=> 7,8-Dihydrobiopterin + NADPH + H+ (R11765, EC 1.5.1.3). Catalysed by dihydrofolate reductase: Dhfr.
* Sepiapterin => 7,8-Dihydrobiopterin. 7,8-Dihydrobiopterin + NADP+ <=> Sepiapterin + NADPH + H+ (R02975, EC 1.1.1.153, 1.1.1.184). Catalysed by sepiapterin reductase: Sptr; carbonyl reductase 1: 126867066.
* 6-Pyruvoyltetrahydropterin => 6-(1'-Hydroxy-2'-oxopropyl)-tetrahydropterin. 6-(1'-Hydroxy-2'-oxopropyl)-tetrahydropterin + NADP+ <=> 6-Pyruvoyltetrahydropterin + NADPH + H+ (R11763, EC 1.1.1.153). Catalysed by sepiapterin reductase: Sptr.
* 6-(1'-Hydroxy-2'-oxopropyl)-tetrahydropterin => Tetrahydrobiopterin. Tetrahydrobiopterin + NADP+ <=> 6-(1'-Hydroxy-2'-oxopropyl)-tetrahydropterin + NADPH + H+ (R11764, EC 1.1.1.21). Catalysed by aldehyde reductase: 126870434, 126870435, 126870436.
* Molybdoenzyme molybdenum cofactor => Thio-molybdenum cofactor. Molybdoenzyme molybdenum cofactor + L-Cysteine + Reduced acceptor + H+ <=> Thio-molybdenum cofactor + L-Alanine + H2O + Acceptor (R11583, EC 2.8.1.9). Catalysed by molybdenum cofactor sulfurtransferase: mal (126873924).
* THF-polyglutamate <=> THF-polyglutamate. ATP + THF-polyglutamate(n) + L-Glutamate <=> ADP + Orthophosphate + THF-polyglutamate(n+1) (R04241, EC 6.3.2.17). Catalysed by folylpolyglutamate synthase: Fpgs1.

## Modules complete in this genome
* Tetrahydrobiopterin biosynthesis, GTP => BH4 (M00842)
* Molybdenum cofactor biosynthesis, GTP => molybdenum cofactor (M00880)
